Aebp2
Organism: Mus musculus (translated from human by orthology)
Evidence: text mining, prediction, high-throughput screens or automatic expansion of pathway diagrams; not curated as such by hand
Identifier: Q9Z248
Protein name: Zinc finger protein AEBP2

Text-mined or predicted regulation:
1. Transcription factors without a cited paper, each regulates transcription of Aebp2: Cebpa, Ctcf, Ets1, Gata2, Gata3, Hnf4a, Mitf, Stat1, Tal1, Tfap2c [PAZAR, DoRothEA confidence D]; Egr1, Foxa1 [HOCOMOCO, PAZAR, DoRothEA confidence C]; Foxp1 [ARACNe-GTEx, PAZAR, DoRothEA confidence D]; Mbd1, Stat5b, Tp63, Zbtb33 [ReMap, DoRothEA confidence D]; Myc [ENCODE-proximal]; Tp53 [PAZAR, ReMap, DoRothEA confidence B]; Znf263 [HOCOMOCO, JASPAR, PAZAR, DoRothEA confidence C]